Chloroalkane and chloroalkene degradation - Rahnella victoriana
KEGG pathway rvc00625
Organism: Rahnella victoriana (Prokaryotes > Bacteria > Enterobacteria > Rahnella)
Genes are placed on KEGG's reference pathway by orthology. The organism may not use every step.
Class: Metabolism > Xenobiotics biodegradation and metabolism

## Reactions
- Chloroacetic acid => Glycolate. Chloroacetic acid + H2O <=> Glycolate + Hydrochloric acid (R05287, EC 3.8.1.3). Catalysed by haloacetate dehalogenase: J9880_14865.
- trans-3-Chloro-2-propene-1-ol => trans-3-Chloroallyl aldehyde. trans-3-Chloro-2-propene-1-ol + NAD+ <=> trans-3-Chloroallyl aldehyde + NADH + H+ (R05233, EC 1.1.1.1). Catalysed by S-(hydroxymethyl)glutathione dehydrogenase / alcohol dehydrogenase: J9880_14985; acetaldehyde dehydrogenase / alcohol dehydrogenase: adhE (J9880_20180); alcohol dehydrogenase, propanol-preferring: adhP (J9880_21185); alcohol dehydrogenase: fucO (J9880_04740).
- cis-3-Chloro-2-propene-1-ol => cis-3-Chloroallyl aldehyde. cis-3-Chloro-2-propene-1-ol + NAD+ <=> cis-3-Chloroallyl aldehyde + NADH + H+ (R05234, EC 1.1.1.1). Catalysed by S-(hydroxymethyl)glutathione dehydrogenase / alcohol dehydrogenase: J9880_14985; acetaldehyde dehydrogenase / alcohol dehydrogenase: adhE; alcohol dehydrogenase, propanol-preferring: adhP; alcohol dehydrogenase: fucO.
